L-histidine biosynthesis in Nonlabens arenilitoris

Class: Amino-acid biosynthesis. Proteins placed by automatic annotation (unreviewed entries).

Sub-pathway: L-histidine from 5-phospho-alpha-D-ribose 1-diphosphate
Step 1 of 9: ATP phosphoribosyltransferase (EC 2.4.2.17). Genes: hisG (BST92_02540, A0A2S7U8I6)
  1-(5-phospho-beta-D-ribosyl)-ATP + diphosphate = 5-phospho-alpha-D-ribose 1-diphosphate + ATP [RHEA:18473]
Step 3 of 9: phosphoribosyl-AMP cyclohydrolase (EC 3.5.4.19); phosphoribosyl-ATP diphosphatase (EC 3.6.1.31). Genes: hisI (BST92_02580, A0A2S7UER4)
  1-(5-phospho-beta-D-ribosyl)-5'-AMP + H2O = 1-(5-phospho-beta-D-ribosyl)-5-[(5-phospho-beta-D-ribosylamino)methylideneamino]imidazole-4-carboxamide [RHEA:20049]
  1-(5-phospho-beta-D-ribosyl)-ATP + H2O = 1-(5-phospho-beta-D-ribosyl)-5'-AMP + diphosphate + H(+) [RHEA:22828]
Step 4 of 9: 1-(5-phosphoribosyl)-5-[(5-phosphoribosylamino)methylideneamino]imidazole-4-carboxamide isomerase (EC 5.3.1.16). Genes: hisA (BST92_02565, A0A2S7U8J2)
  1-(5-phospho-beta-D-ribosyl)-5-[(5-phospho-beta-D-ribosylamino)methylideneamino]imidazole-4-carboxamide = 5-[(5-phospho-1-deoxy-D-ribulos-1-ylimino)methylamino]-1-(5-phospho-beta-D-ribosyl)imidazole-4-carboxamide [RHEA:15469]
Step 5 of 9: imidazole glycerol-phosphate synthase (EC 4.3.2.10). Genes: hisF (BST92_02575, A0A2S7U9C9)
  5-[(5-phospho-1-deoxy-D-ribulos-1-ylimino)methylamino]-1-(5-phospho-beta-D-ribosyl)imidazole-4-carboxamide + L-glutamine = D-erythro-1-(imidazol-4-yl)glycerol 3-phosphate + 5-amino-1-(5-phospho-beta-D-ribosyl)imidazole-4-carboxamide + L-glutamate + H(+) [RHEA:24793]
Step 5 of 9: imidazole glycerol-phosphate synthase (EC 4.3.2.10); glutaminase (EC 3.5.1.2). Genes: hisH (BST92_02560, A0A2S7U8G0)
  5-[(5-phospho-1-deoxy-D-ribulos-1-ylimino)methylamino]-1-(5-phospho-beta-D-ribosyl)imidazole-4-carboxamide + L-glutamine = D-erythro-1-(imidazol-4-yl)glycerol 3-phosphate + 5-amino-1-(5-phospho-beta-D-ribosyl)imidazole-4-carboxamide + L-glutamate + H(+) [RHEA:24793]
  L-glutamine + H2O = L-glutamate + NH4(+) [RHEA:15889]
Step 6 of 9: imidazoleglycerol-phosphate dehydratase (EC 4.2.1.19); histidinol-phosphatase (EC 3.1.3.15). Genes: hisB (BST92_02555, A0A2S7U7A4)
  D-erythro-1-(imidazol-4-yl)glycerol 3-phosphate = 3-(imidazol-4-yl)-2-oxopropyl phosphate + H2O [RHEA:11040]
  L-histidinol phosphate + H2O = L-histidinol + phosphate [RHEA:14465]
Step 7 of 9: histidinol-phosphate transaminase (EC 2.6.1.9). Genes: hisC (BST92_02550, A0A2S7UDW0)
  L-histidinol phosphate + 2-oxoglutarate = 3-(imidazol-4-yl)-2-oxopropyl phosphate + L-glutamate [RHEA:23744]
Step 9 of 9: histidinol dehydrogenase (EC 1.1.1.23). Genes: hisD (BST92_02545, A0A2S7U7B3)
  L-histidinol + 2 NAD(+) + H2O = L-histidine + 2 NADH + 3 H(+) [RHEA:20641]
